Organism: Phyllostachys edulis
Source: MapMan bin assignment (PLAZA 5.0)

Aminotransferase (8):
PH02Gene23476, PH02Gene37152, PH02Gene39337, PH02Gene06386, PH02Gene23472, PH02Gene37749, PH02Gene31171, PH02Gene40604

Homogentisate dioxygenase (1):
PH02Gene20087

Maleylacetoacetate isomerase (9):
PH02Gene09381, PH02Gene22634, PH02Gene23287, PH02Gene23288, PH02Gene37728, PH02Gene40198, PH02Gene48184, PH02Gene48185, PH02Gene51347

Fumarylacetoacetate hydrolase (8):
PH02Gene10322 PH02Gene16819 PH02Gene20396 PH02Gene24531 PH02Gene40225 PH02Gene49414 PH02Gene49416 PH02Gene49418

MapMan bin: Amino acid metabolism > degradation > aromatic amino acid > tyrosine
Identifier: 4.2.8.4
Parent bin: Amino acid metabolism > degradation > aromatic amino acid
Child terms with annotated genes: Amino acid metabolism > degradation > aromatic amino acid > tyrosine > tyrosine aminotransferase (TAT) (8); Amino acid metabolism > degradation > aromatic amino acid > tyrosine > homogentisate dioxygenase (1); Amino acid metabolism > degradation > aromatic amino acid > tyrosine > maleylacetoacetate isomerase (9); Amino acid metabolism > degradation > aromatic amino acid > tyrosine > fumarylacetoacetate hydrolase (FAH) (8)
